PI3K/AKT/mTOR - vitamin D3 signaling
Sus scrofa pathway, WikiPathways WP4141
This pathway was inferred from Homo sapiens pathway WP4141.gpml (WP4141_r137951) with a 96.0% conversion rate.
Classified as: phosphatidylinositol 3-kinase-Akt signaling pathway; vitamin D signaling pathway; mTOR signaling pathway

Pathway representation of the model proposed by Ferreira et al. in the Figure 7 C of their article: "Proposed model for the mechanism of action of 1,25(OH)2D3 in human-monocyte-derived DCs. We hypothesize that VDR-bound 1,25(OH)2D3 activates the PI3K-Akt-mTOR pathway via either forming a complex and phosphorylating the regulatory subunit of PI3K, or by other unknown mechanisms. This releases and activates the catalytic subunit, which unleashes the PI3K downstream pathway. Among other functions, activation of this pathway promotes the expression of different key glycolytic enzymes, which induces glycolysis. Control of surface marker expression and cytokine production by 1,25(OH)2D3 might arise from its impact on the PI3K pathway, which can control essential transcription factors (e.g., GSK-3β and NF-κB nuclear translocation) or from the direct regulation of transcription factors, key metabolic bifunctional enzymes, and RNA binding proteins. In the absence of glucose or glycolysis, an increase in the AMP/ATP ratio will be sensed by AMPK, which, in turn, phosphorylates TSC2 and blocks activation of the mTOR complex and its downstream processes. We further consider that the increase in OXPHOS also seen in 1,25D3-DCs is derived from the excess pyruvate generated during induced glycolysis, in addition to the control of metabolic enzymes from the oxidative branch by 1,25(OH)2D3".


Proteins on this pathway have targeted assays available via the CPTAC Assay Portal.

How the pathway is wired (the order is not curated; it follows the arrows of the diagram):
1. 1,25-(OH)2-D3 leads to VDR
2. VDR leads to PIK3CA
3. VDR binds VDR:1,25-(OH)2-D3:RXRA complex (dashed line)
4. PIK3CA leads to AKT1
5. AKT1 stimulates GLUT3
6. AKT1 stimulates HK3
7. AKT1 inhibits GSK3B
8. AKT1 stimulates PFKFB4
9. AKT1 inhibits TSC1
10. GLUT3 leads to Glucose-6-P (Glucose-6-P intake)
11. Glucose-6-P leads to HK3
12. HK3 leads to Fructose-6-P
13. Fructose-6-P leads to PFKFB4
14. PFKFB4 leads to Fructose Bisphosphate
15. Fructose Bisphosphate is converted to Pyruvate (dashed line)
16. Pyruvate leads to PDHA1 [mitochondria]
17. Pyruvate leads to Lactate
18. PDHA1 [mitochondria] stimulates [TCA Cycle] [mitochondria]
19. GSK3B leads to RELA
20. GSK3B inhibits MYC
21. RELA binds RELA
22. RELA leads to (IL10, IL12A)
23. MYC leads to [Cell cycle]
24. VDR:1,25-(OH)2-D3:RXRA complex -> (CYP24A1, MYC, PFKFB4) (transcription/translation)
25. RXRA binds VDR:1,25-(OH)2-D3:RXRA complex (dashed line)
26. MYC stimulates GLUT3
27. MYC stimulates HK3
28. (AMP, ATP) stimulates PRKAA2
29. PRKAA2 leads to TSC1:TSC2 complex
30. TSC2 inhibits MTOR
31. MTOR leads to Glycolytic enzymes
32. MTOR inhibits (HLA-DRA (SLA-DRA), CD80, CD86) (dashed line)
33. Glycolytic enzymes binds Glycolytic enzymes
34. Glycolytic enzymes inhibits (HLA-DRA (SLA-DRA), CD80, CD86) (dashed line)
35. MYC leads to LDHA
36. AMP/ATP ratio binds AMP/ATP ratio
37. IL12A binds IL12A
38. IL10 binds IL10
39. ROS [mitochondria] binds ROS [mitochondria]
40. ATP [mitochondria] binds ATP [mitochondria]
41. Mitochondrial Membrane Potential [mitochondria] binds Mitochondrial Membrane Potential [mitochondria]

Members (21): MTOR, PDHA1, SLA-DRA, HK3, AKT1, PIK3CA, PFKFB4, LDHA, CD80, GSK3B, TSC1, VDR, RXRA, PRKAA2, MYC, CD86, CYP24A1, TSC2, RELA, IL10, IL12A

Compounds: Glucose-6-P (CHEBI:4170), Pyruvate (CHEBI:15361), AMP (HMDB0003540), Fructose Bisphosphate (CHEBI:65056), ROS (Wikidata Q424361), Lactate (CHEBI:24996), Fructose-6-P (CHEBI:16084), 1,25-(OH)2-D3 (CHEBI:17823), ATP (CHEBI:15422)

Linked pathways: TCA Cycle; Cell cycle
Diagram labels: Complex formation; translocation
Notes on components:
- ROS: Reactive oxygen species
References:
- Ferreira GB et al. (2015) Vitamin D3 Induces Tolerance in Human Dendritic Cells by Activation of Intracellular Metabolic Pathways. Cell Rep. PMID 25660022